Organism: Azorhizobium caulinodans ORS 571. Proteins placed by automatic annotation (unreviewed entries).

Sub-pathway: CDP-diacylglycerol from sn-glycerol 3-phosphate
Step 3 of 3: phosphatidate cytidylyltransferase (EC 2.7.7.41). Genes: AZC_1698 (A8I474)
  a 1,2-diacyl-sn-glycero-3-phosphate + CTP + H(+) = a CDP-1,2-diacyl-sn-glycerol + diphosphate [RHEA:16229]

Pathway: CDP-diacylglycerol biosynthesis (phospholipid metabolism) in Azorhizobium caulinodans ORS 571.
